# RNA processing > pre-mRNA splicing > spliceosome-associated non-snRNP MOS4-associated complex (MAC) > associated components

Organism: Setaria italica
Source: MapMan bin assignment (PLAZA 5.0)

RNA processing > pre-mRNA splicing > spliceosome-associated non-snRNP MOS4-associated complex (MAC) > associated components > component MAC5 (1):
Seita.4G058100

RNA processing > pre-mRNA splicing > spliceosome-associated non-snRNP MOS4-associated complex (MAC) > associated components > component Bud13 (2):
Seita.2G005600, Seita.4G025300

RNA processing > pre-mRNA splicing > spliceosome-associated non-snRNP MOS4-associated complex (MAC) > associated components > component Prp17 (1):
Seita.9G374100

RNA processing > pre-mRNA splicing > spliceosome-associated non-snRNP MOS4-associated complex (MAC) > associated components > component SKIP/MAC6 (2):
- Seita.1G327600
- Seita.4G087800

RNA processing > pre-mRNA splicing > spliceosome-associated non-snRNP MOS4-associated complex (MAC) > associated components > component MAC7 (1):
Seita.9G381200

RNA processing > pre-mRNA splicing > spliceosome-associated non-snRNP MOS4-associated complex (MAC) > associated components > component ISY1/MAC8 (1):
- Seita.1G222700

RNA processing > pre-mRNA splicing > spliceosome-associated non-snRNP MOS4-associated complex (MAC) > associated components > component SYF1/MAC9 (1):
Seita.2G411500

RNA processing > pre-mRNA splicing > spliceosome-associated non-snRNP MOS4-associated complex (MAC) > associated components > component CRN/MAC10 (2):
- Seita.3G240400
- Seita.4G165900

RNA processing > pre-mRNA splicing > spliceosome-associated non-snRNP MOS4-associated complex (MAC) > associated components > component SYF2 (1):
Seita.4G276200

RNA processing > pre-mRNA splicing > spliceosome-associated non-snRNP MOS4-associated complex (MAC) > associated components > component MOS2 (2):
Seita.9G466800, Seita.9G467000

RNA processing > pre-mRNA splicing > spliceosome-associated non-snRNP MOS4-associated complex (MAC) > associated components > component Bud31 (2):
Seita.3G214400, Seita.5G388200

Identifier: 16.2.5.2
Parent bin: RNA processing > pre-mRNA splicing > spliceosome-associated non-snRNP MOS4-associated complex (MAC)
Child terms with annotated genes: RNA processing > pre-mRNA splicing > spliceosome-associated non-snRNP MOS4-associated complex (MAC) > associated components > component MAC5 (1); RNA processing > pre-mRNA splicing > spliceosome-associated non-snRNP MOS4-associated complex (MAC) > associated components > component Bud13 (2); RNA processing > pre-mRNA splicing > spliceosome-associated non-snRNP MOS4-associated complex (MAC) > associated components > component Prp17 (1); RNA processing > pre-mRNA splicing > spliceosome-associated non-snRNP MOS4-associated complex (MAC) > associated components > component SKIP/MAC6 (2); RNA processing > pre-mRNA splicing > spliceosome-associated non-snRNP MOS4-associated complex (MAC) > associated components > component MAC7 (1); RNA processing > pre-mRNA splicing > spliceosome-associated non-snRNP MOS4-associated complex (MAC) > associated components > component ISY1/MAC8 (1); RNA processing > pre-mRNA splicing > spliceosome-associated non-snRNP MOS4-associated complex (MAC) > associated components > component SYF1/MAC9 (1); RNA processing > pre-mRNA splicing > spliceosome-associated non-snRNP MOS4-associated complex (MAC) > associated components > component CRN/MAC10 (2); RNA processing > pre-mRNA splicing > spliceosome-associated non-snRNP MOS4-associated complex (MAC) > associated components > component SYF2 (1); RNA processing > pre-mRNA splicing > spliceosome-associated non-snRNP MOS4-associated complex (MAC) > associated components > component MOS2 (2); RNA processing > pre-mRNA splicing > spliceosome-associated non-snRNP MOS4-associated complex (MAC) > associated components > component Bud31 (2)
